Glycolysis / Gluconeogenesis in Glycomyces harbinensis CGMCC 4 3516
Subsystem of EMBL GEMs Glycomyces harbinensis CGMCC 4 3516, a genome-scale metabolic model of Glycomyces harbinensis CGMCC 4 3516. It holds 19 reactions and 26 genes.
The model file names no subsystems; reactions are grouped by the subsystem or pathway that their identifiers have in BiGG, VMH, KEGG or MetaCyc, so a group may be only a fragment of its pathway.

- Ethanol + NADP+ ⇌ Acetaldehyde + H+ + NADPH in the cytosol. Alcohol dehydrogenase (ethanol, NADP) (EC 1.1.1.1, 1.1.1.184, 1.1.1.2), encoded by WP_091027376.1.
- D-Glycerate 2-phosphate ⇌ H2O + Phosphoenolpyruvate in the cytosol. Enolase (EC 4.2.1.11), encoded by WP_091039728.1.
- ADP + H+ + Phosphoenolpyruvate → ATP + Pyruvate in the cytosol. Pyruvate kinase (EC 2.7.1.40), encoded by WP_091029029.1 or WP_091039578.1.
- CoA + NAD+ + Pyruvate → Acetyl-CoA + CO2 + NADH in the cytosol. Pyruvate dehydrogenase (EC 2.3.1.12), encoded by WP_091029015.1 and WP_091029798.1 and WP_091035504.1.
- CoA + Pyruvate + 2 Oxidized ferredoxin → Acetyl-CoA + CO2 + H+ + 2 Reduced ferredoxin in the cytosol. Pyruvate-ferredoxin oxidoreductase (EC 1.2.7.1, 1.2.7.11), no gene assigned.
- D-Fructose 1,6-bisphosphate ⇌ Dihydroxyacetone phosphate + Glyceraldehyde 3-phosphate in the cytosol. Fructose-bisphosphate aldolase (EC 4.1.2.13), encoded by WP_091037215.1.
- Dihydroxyacetone phosphate ⇌ Glyceraldehyde 3-phosphate in the cytosol. Triose-phosphate isomerase (EC 5.3.1.1), encoded by WP_091028562.1 or WP_091034214.1.
- Glyceraldehyde 3-phosphate + NAD+ + Phosphate ⇌ 3-Phospho-D-glyceroyl phosphate + H+ + NADH in the cytosol. Glyceraldehyde-3-phosphate dehydrogenase (EC 1.2.1.59), encoded by WP_091034203.1.
- 3-Phospho-D-glycerate + ATP ⇌ 3-Phospho-D-glyceroyl phosphate + ADP in the cytosol. Phosphoglycerate kinase (EC 2.7.2.3), encoded by WP_091034211.1.
- D-Fructose 1,6-bisphosphate + H2O → D-Fructose 6-phosphate + Phosphate in the cytosol. Fructose-bisphosphatase (EC 3.1.3.11), encoded by WP_091029751.1.
- Beta D glucose 6 phosphate ⇌ D-Fructose 6-phosphate in the cytosol. Glucose 6 phosphate isomerase (EC 5.3.1.9), encoded by WP_091034241.1.
- D-Glucose 6-phosphate ⇌ D-Fructose 6-phosphate in the cytosol. Glucose-6-phosphate isomerase (EC 5.3.1.9), encoded by WP_091034241.1.
- NAD+ + Dihydrolipolprotein → H+ + NADH + Lipoylprotein in the cytosol. Glycine-cleavage complex (EC 1.8.1.4), encoded by WP_091032088.1 and WP_091033513.1.
- ATP + D-Glucose → ADP + D-Glucose 6-phosphate + H+ in the cytosol. Hexokinase (D-glucose:ATP) (EC 2.7.1.2), encoded by WP_091027401.1 or WP_091029453.1 or WP_091031662.1 or WP_091034840.1 or WP_091039040.1.
- GTP + Oxaloacetate → CO2 + GDP + Phosphoenolpyruvate in the cytosol. PEPCK re (EC 4.1.1.32), encoded by WP_091040292.1.
- D-Glycerate 2-phosphate ⇌ 3-Phospho-D-glycerate in the cytosol. Phosphoglycerate mutase (EC 5.4.2.12), encoded by WP_091027282.1 or WP_091040128.1 or WP_091040169.1.
- Glycogen + Phosphate → D-Glucose 1-phosphate in the cytosol. Glycogen phosphorylase, no gene assigned.
- ATP + D-Glucose 1-phosphate + H+ → ADPglucose + Diphosphate in the cytosol. Glucose-1-phosphate adenylyltransferase (EC 2.7.7.27), encoded by WP_091037816.1.
- ADPglucose → ADP + Glycogen + H+ in the cytosol. Glycogen synthase (ADPGlc) (EC 2.4.1.21), no gene assigned.

Genes: WP_091027376.1, WP_091039728.1, WP_091037215.1, WP_091029751.1, WP_091034241.1, WP_091034203.1, WP_091032088.1, WP_091033513.1, WP_091037816.1, WP_091027401.1, WP_091029453.1, WP_091031662.1, WP_091034840.1, WP_091039040.1, WP_091029015.1, WP_091029798.1, WP_091035504.1, WP_091040292.1, WP_091034211.1, WP_091027282.1, WP_091040128.1, WP_091040169.1, WP_091029029.1, WP_091039578.1, WP_091028562.1, WP_091034214.1